MapMan bin: RNA biosynthesis > DNA-dependent RNA polymerase complexes > RNA polymerase II complex > subunit NRPB7
Species: Glycine max
Database: MapMan bin assignment (MapMan store resource 533)
Identifier: 15.1.2.6
Parent bin: RNA biosynthesis > DNA-dependent RNA polymerase complexes > RNA polymerase II complex

Genes assigned to this bin (2):
- LOC100793057 (DNA-directed RNA polymerase II subunit RPB7)
- RNA polymerase II (DNA-directed RNA polymerase II subunit RPB7)
